Candidatus Blochmanniella vafra str. BVAF
=========================================

Carbohydrate-active enzymes of this genome, by CAZy family (locus or protein name [GenBank protein]).
Taxonomy ID: 859654
Lineage: cellular organisms; Bacteria; Pseudomonadati; Pseudomonadota; Gammaproteobacteria; Enterobacterales; Enterobacteriaceae; Enterobacteriaceae incertae sedis; ant, tsetse, mealybug, aphid, etc. endosymbionts; ant endosymbionts; Candidatus Blochmanniella; Candidatus Blochmanniella vafra
Glycoside Hydrolases (GH) in 1 proteins; GlycosylTransferases (GT) in 7 proteins; Carbohydrate Esterases (CE) in 2 proteins; Carbohydrate-Binding Modules (CBM) in 1 proteins

GH23 (1): BVAF_394 (EmtA) [ADV33787.1]
GT9 (1): BVAF_611 (RfaC) [ADV33982.1]
GT19 (1): BVAF_287 (LpxB) [ADV33685.1]
GT28 (1): BVAF_143 (MurG) [ADV33550.1]
GT30 (1): BVAF_612 (KdtA) [ADV33983.1]
GT51 (1): BVAF_155 (MrcB) [ADV33562.1]
GT119 (2): BVAF_311 (MrdB) [ADV33708.1]; BVAF_142 (FtsW) [ADV33549.1]
CE9 (1): BVAF_325 (NagA) [ADV33719.1]
CE11 (1): BVAF_148 (possible fragment) [ADV33555.1]
CBM50 (1): BVAF_169 (NlpD) [ADV33576.1]